One subsystem of 1816693.3 (emmamglass/ProbioticsAndWomensHealth), a genome-scale metabolic model of Bacillus massiliglaciei: 14 reactions and 19 genes.
The model file names no subsystems; reactions are grouped by the subsystem or pathway that their identifiers have in BiGG, VMH, KEGG or MetaCyc, so a group may be only a fragment of its pathway.
Gene identifiers with a prefix, such as and:GRQ40_17780, appear to be sequence matches in KEGG and can belong to other species.

1. (S)-3-Hydroxybutanoyl-CoA:NADP+ oxidoreductase, EC 1.1.1.157
   NADPH + H+ + Acetoacetyl-CoA <=> NADP + (S)-3-Hydroxybutyryl-CoA  (cytosol)
   Genes: and:GRQ40_17780 or pnp:IJ22_22160 or bsj:UP17_19740 or beo:BEH_11420

2. 4-Carboxymethylbut-3-en-4-olide enol-lactonohydrolase, EC 3.1.1.24
   3-oxoadipate-enol-lactone + H2O <=> 3-Oxoadipate + H+  (cytosol)
   Genes: bbe:BBR47_18090

3. 4-Hydroxybenzoate,Nadph:Oxygen Oxidoreductase (3-Hydroxylating), EC 1.14.13.2, 1.14.13.33
   NADPH + O2 + H+ + 4-Hydroxybenzoate => H2O + NADP + Protocatechuate  (cytosol)
   Genes: beo:BEH_06765

4. 2-Hydroxy-4-oxobutane-1,2,4-tricarboxylate 2,3-hydro-lyase, EC 4.2.1.83
   4-Carboxy-4-hydroxy-2-oxoadipate <=> 4-Oxalomesaconate + H2O  (cytosol)
   Genes: ttf:THTE_3324 or rle:RL2853

5. 2,5-Dihydro-5-oxofuran-2-acetate lyase (decyclizing), EC 5.5.1.1
   cis,cis-Muconate + H+ <=> (+)-Muconolactone  (cytosol)
   Genes: vap:Vapar_6060

6. Catechol:oxygen 2,3-oxidoreductase(decyclizing), EC 1.13.11.2
   Catechol + O2 => 2-Hydroxymuconic semialdehyde + H+  (cytosol)
   Genes: prd:F7984_16925 or skl:C7J89_03680

7. 2-Hydroxymuconate semialdehyde:NAD+ 6-oxidoreductase, EC 1.2.1.32, 1.2.1.85
   2-Hydroxymuconic semialdehyde + H2O + NAD <=> 2-Hydroxymuconate + NADH + 2 H+  (cytosol)
   Genes: ntm:BTDUT50_14565

8. 4-oxalocrotonate tautomerase, EC 5.3.2.-, 5.3.2.6
   2-Hydroxymuconate <=> 4-Oxalocrotonate  (cytosol)
   Genes: pbut:DTO10_10975 or ocn:CUC15_03690

9. 4-Oxalocrotonate carboxy-lyase, EC 4.1.1.77
   4-Oxalocrotonate + H+ => CO2 + Oxopent-4-enoate  (cytosol)
   Genes: ntm:BTDUT50_14545

10. 2,3-dihydroxybenzenesulfonate 2,3-dioxygenase, EC 1.13.11.2
   3-Sulfocatechol + H2O + O2 => 2 H+ + Sulfite + 2-Hydroxymuconate  (cytosol)
   Genes: prd:F7984_16925 or skl:C7J89_03680

11. 3-hydroxypimeloyl-CoA:NAD+ oxidoreductase, EC 1.1.1.259
   3-Hydroxypimelyl-CoA + NAD <=> 3-Ketopimelyl-CoA + NADH + H+  (cytosol)
   Genes: pbut:DTO10_09625

12. dicarboxylate 3oxoacyl-coa thiolase (c7:0), EC 2.3.1.-
   3-Ketopimelyl-CoA + CoA <=> Glutaryl-CoA + Acetyl-CoA  (cytosol)
   Genes: pasa:BAOM_2062 or pasa:BAOM_4517

13. 4-Hydroxy-4-Methyl-2-Oxoglutarate Pyruvate-Lyase (Pyruvate-Forming), EC 4.1.3.17
   Parapyruvate <=> 2 Pyruvate  (cytosol)
   Genes: pasa:BAOM_4528

14. 4-Carboxy-4-Hydroxy-2-Oxoadipate Oxaloacetate-Lyase (Pyruvate-Forming), EC 4.1.3.17
   4-Carboxy-4-hydroxy-2-oxoadipate <=> Pyruvate + Oxaloacetate  (cytosol)
   Genes: pasa:BAOM_4528

Genes: ntm:BTDUT50_14565, pasa:BAOM_2062, pasa:BAOM_4517, pbut:DTO10_10975, ocn:CUC15_03690, and:GRQ40_17780, pnp:IJ22_22160, bsj:UP17_19740, beo:BEH_11420, bbe:BBR47_18090, beo:BEH_06765, ttf:THTE_3324, rle:RL2853, vap:Vapar_6060, ntm:BTDUT50_14545, prd:F7984_16925, skl:C7J89_03680, pbut:DTO10_09625, pasa:BAOM_4528

Subsystem: Benzoate degradation